Organism: Pseudomonas alkylphenolica. Proteins placed by automatic annotation (unreviewed entries).

Member: anhydro-N-acetylmuramic acid kinase (EC 2.7.1.170). Genes: anmK (GPJ81_03060, A0A6I6H9A9)
  1,6-anhydro-N-acetyl-beta-muramate + ATP + H2O = N-acetyl-D-muramate 6-phosphate + ADP + H(+) [RHEA:24952]

Pathway: 1,6-anhydro-N-acetylmuramate degradation (amino-sugar metabolism) in Pseudomonas alkylphenolica.
